Organism: Natranaeroarchaeum sulfidigenes AArc-S, genome GCF_017094485.1 (Euryarchaeota); 13 of 21 orthologous groups of one pathway present.

- SUI1, Translation initiation factor 1 (eIF-1/SUI1) (COG0023): AArcS_RS12565 (WP_238477765.1, 97 aa)
- Efp, Translation elongation factor P (EF-P)/translation initiation factor 5A (eIF-5A) (COG0231): AArcS_RS11655 (WP_238477591.1, 127 aa)
- InfA, Translation initiation factor IF-1 (COG0361): AArcS_RS00775 (WP_238478527.1, 94 aa), AArcS_RS09370 (WP_259372665.1, 94 aa)
- FusA, Translation elongation factor EF-G, a GTPase (COG0480): AArcS_RS13890 (WP_238478016.1, 728 aa)
- InfB, Translation initiation factor IF-2, a GTPase (COG0532): AArcS_RS11605 (WP_238477581.1, 599 aa)
- SUI2, Translation initiation factor 2, alpha subunit (eIF-2alpha) (COG1093): AArcS_RS09255 (WP_238477138.1, 266 aa)
- GCD2, Translation initiation factor 2B subunit, eIF-2B alpha/beta/delta family (COG1184): AArcS_RS03065 (WP_238479967.1, 283 aa), AArcS_RS05430 (WP_238479466.1, 335 aa), AArcS_RS06205 (WP_238479614.1, 283 aa), AArcS_RS11625 (WP_238477585.1, 415 aa)
- eRF1, Peptide chain release factor 1 (eRF1) (COG1503): AArcS_RS13165 (WP_238477880.1, 304 aa), AArcS_RS15035 (WP_238478231.1, 417 aa)
- GCD7, Translation initiation factor 2, beta subunit (eIF-2beta)/eIF-5 N-terminal domain (COG1601): AArcS_RS03215 (WP_238478984.1, 134 aa), AArcS_RS11355 (WP_238477532.1, 203 aa)
- TIF6, Translation initiation factor 6 (eIF-6) (COG1976): AArcS_RS01255 (WP_238478615.1, 221 aa)
- EFB1, Translation elongation factor EF-1beta (COG2092): AArcS_RS03205 (WP_238478982.1, 88 aa)
- TEF1, Translation elongation factor EF-1alpha (GTPase) (COG5256): AArcS_RS13910 (WP_238478020.1, 420 aa)
- GCD11, Translation initiation factor 2, gamma subunit (eIF-2gamma, GTPase) (COG5257): AArcS_RS12450 (WP_238477742.1, 410 aa)
Not found in this genome: TufA (COG0050), Pth (COG0193), PrfA (COG0216), Tsf (COG0264), InfC (COG0290), PrfB (COG1186), SelB (COG3276), PrfC (COG4108)

Pathway or system: Translation factors.
